# Redox homeostasis > thiol-based redox regulation > thioredoxin activities > H-type thioredoxin

Organism: Calamus simplicifolius
Source: MapMan bin assignment (PLAZA 5.0)

Genes assigned to this bin (9):
CALSI_Maker00031154, CALSI_Maker00029581, CALSI_Maker00031149, CALSI_Maker00044506, CALSI_Maker00013332, CALSI_Maker00031168, CALSI_Maker00004894, CALSI_Maker00025387, CALSI_Maker00031147

Identifier: 10.4.3.2
Parent bin: Redox homeostasis > thiol-based redox regulation > thioredoxin activities
